A KEGG organism pathway
Organism: Planococcus donghaensis (Prokaryotes > Bacteria > Bacilli > Planococcus)
The steps and any description are KEGG's general ones. This genome's genes are matched to them by orthology.

Reaction sequence 1 (genes listed for only part of it)
Step 1: Malonyl-[acyl-carrier protein] => Malonyl-[acp] methyl ester. Reaction R09543. No gene is listed for this step.
Step 2: Malonyl-[acp] methyl ester => 3-Ketoglutaryl-[acp] methyl ester. Malonyl-[acp] methyl ester + Malonyl-[acyl-carrier protein] <=> 3-Ketoglutaryl-[acp] methyl ester + CO2 + Acyl-carrier protein (R10115, EC 2.3.1.179). Catalysed by 3-oxoacyl-[acyl-carrier-protein] synthase II: BCM40_04680.
Step 3: 3-Ketoglutaryl-[acp] methyl ester => 3-Hydroxyglutaryl-[acp] methyl ester. 3-Ketoglutaryl-[acp] methyl ester + NADPH + H+ <=> 3-Hydroxyglutaryl-[acp] methyl ester + NADP+ (R10116, EC 1.1.1.100). Catalysed by 3-oxoacyl-[acyl-carrier protein] reductase: BCM40_05625, BCM40_05905, BCM40_12045, BCM40_14210.
Step 4: 3-Hydroxyglutaryl-[acp] methyl ester => Enoylglutaryl-[acp] methyl ester. 3-Hydroxyglutaryl-[acp] methyl ester <=> Enoylglutaryl-[acp] methyl ester + H2O (R10117, EC 4.2.1.59). Catalysed by 3-hydroxyacyl-[acyl-carrier-protein] dehydratase: BCM40_03270.
Step 5: Enoylglutaryl-[acp] methyl ester => Glutaryl-[acp] methyl ester. Enoylglutaryl-[acp] methyl ester + NADPH + H+ <=> Glutaryl-[acp] methyl ester + NADP+ (R10118, EC 1.3.1.10). Catalysed by enoyl-[acyl-carrier protein] reductase I: BCM40_04815.
Step 6: Glutaryl-[acp] methyl ester => 3-Ketopimeloyl-[acp] methyl ester. Glutaryl-[acp] methyl ester + Malonyl-[acyl-carrier protein] <=> 3-Ketopimeloyl-[acp] methyl ester + CO2 + Acyl-carrier protein (R10119, EC 2.3.1.179). Catalysed by 3-oxoacyl-[acyl-carrier-protein] synthase II: BCM40_04680.
Step 7: 3-Ketopimeloyl-[acp] methyl ester => 3-Hydroxypimeloyl-[acp] methyl ester. 3-Ketopimeloyl-[acp] methyl ester + NADPH + H+ <=> 3-Hydroxypimeloyl-[acp] methyl ester + NADP+ (R10120, EC 1.1.1.100). Catalysed by 3-oxoacyl-[acyl-carrier protein] reductase: BCM40_05625, BCM40_05905, BCM40_12045, BCM40_14210.
Step 8: 3-Hydroxypimeloyl-[acp] methyl ester => Enoylpimeloyl-[acp] methyl ester. 3-Hydroxypimeloyl-[acp] methyl ester <=> Enoylpimeloyl-[acp] methyl ester + H2O (R10121, EC 4.2.1.59). Catalysed by 3-hydroxyacyl-[acyl-carrier-protein] dehydratase: BCM40_03270.
Step 9: Enoylpimeloyl-[acp] methyl ester => Pimeloyl-[acyl-carrier protein] methyl ester. Enoylpimeloyl-[acp] methyl ester + NADPH + H+ <=> Pimeloyl-[acyl-carrier protein] methyl ester + NADP+ (R10122, EC 1.3.1.10). Catalysed by enoyl-[acyl-carrier protein] reductase I: BCM40_04815.
Step 10: Pimeloyl-[acyl-carrier protein] methyl ester => Pimeloyl-[acyl-carrier protein]. Reaction R09725. No gene is listed for this step.

Further reactions
* Pimeloyl-[acyl-carrier protein] => 8-Amino-7-oxononanoate. Pimeloyl-[acyl-carrier protein] + L-Alanine <=> 8-Amino-7-oxononanoate + Acyl-carrier protein + CO2 (R10124, EC 2.3.1.47). Catalysed by 8-amino-7-oxononanoate synthase: BCM40_00285.
* Pimeloyl-CoA => 8-Amino-7-oxononanoate. Pimeloyl-CoA + L-Alanine <=> 8-Amino-7-oxononanoate + CoA + CO2 (R03210, EC 2.3.1.47). Catalysed by 8-amino-7-oxononanoate synthase: BCM40_00285.
* Biotin => Biotinyl-5'-AMP. ATP + Biotin <=> Diphosphate + Biotinyl-5'-AMP (R01074, EC 6.3.4.15). Catalysed by BirA family transcriptional regulator, biotin operon repressor / biotin---[acetyl-CoA-carboxylase] ligase: BCM40_06405.
* Biotinyl-5'-AMP => Holo-[carboxylase]. Biotinyl-5'-AMP + Apo-[carboxylase] <=> AMP + Holo-[carboxylase] (R05145, EC 6.3.4.15). Catalysed by BirA family transcriptional regulator, biotin operon repressor / biotin---[acetyl-CoA-carboxylase] ligase: BCM40_06405.

This pathway is Biotin metabolism - Planococcus donghaensis.
KEGG pathway pdg00780
Class: Metabolism > Metabolism of cofactors and vitamins
